Pathway: Aminoacyl-tRNA biosynthesis - Peribacillus sp. R9-11
KEGG pathway peri00970
Organism: Peribacillus sp. R9-11 (Prokaryotes > Bacteria > Bacilli > Peribacillus)
Projected from a reference pathway through KEGG orthologs, so not all of it need apply to this organism.
Class: Genetic Information Processing > Translation

## Reactions
  L-Tyrosine => L-Tyrosyl-tRNA(Tyr). ATP + L-Tyrosine + tRNA(Tyr) <=> AMP + Diphosphate + L-Tyrosyl-tRNA(Tyr) (R02918, EC 6.1.1.1). Catalysed by tyrosyl-tRNA synthetase: tyrS (RE409_21000).
  L-Alanine => L-Alanyl-tRNA. ATP + L-Alanine + tRNA(Ala) <=> AMP + Diphosphate + L-Alanyl-tRNA (R03038, EC 6.1.1.7). Catalysed by alanyl-tRNA synthetase: RE409_16320, alaS (RE409_19455).
  L-Arginine => L-Arginyl-tRNA(Arg). ATP + L-Arginine + tRNA(Arg) <=> AMP + Diphosphate + L-Arginyl-tRNA(Arg) (R03646, EC 6.1.1.19). Catalysed by arginyl-tRNA synthetase: argS (RE409_26835).
  L-Asparagine => L-Asparaginyl-tRNA(Asn). ATP + L-Asparagine + tRNA(Asn) <=> AMP + Diphosphate + L-Asparaginyl-tRNA(Asn) (R03648, EC 6.1.1.22). Catalysed by asparaginyl-tRNA synthetase: asnS (RE409_17775).
  L-Asparaginyl-tRNA(Asn) => L-Aspartyl-tRNA(Asn). L-Asparaginyl-tRNA(Asn) + L-Glutamate + Orthophosphate + ADP <=> L-Aspartyl-tRNA(Asn) + L-Glutamine + ATP + H2O (R04212, EC 6.3.5.6). Catalysed by aspartyl-tRNA(Asn)/glutamyl-tRNA(Gln) amidotransferase subunit A: gatA (RE409_02105); aspartyl-tRNA(Asn)/glutamyl-tRNA(Gln) amidotransferase subunit B: gatB (RE409_02110); aspartyl-tRNA(Asn)/glutamyl-tRNA(Gln) amidotransferase subunit C: gatC (RE409_02100).
  L-Cysteine => L-Cysteinyl-tRNA(Cys). ATP + L-Cysteine + tRNA(Cys) <=> AMP + Diphosphate + L-Cysteinyl-tRNA(Cys) (R03650, EC 6.1.1.16). Catalysed by cysteinyl-tRNA synthetase: cysS (RE409_00605).
  L-Glutamate => L-Glutamyl-tRNA(Gln). ATP + L-Glutamate + tRNA(Gln) <=> AMP + Diphosphate + L-Glutamyl-tRNA(Gln) (R03651, EC 6.1.1.24). Catalysed by nondiscriminating glutamyl-tRNA synthetase: gltX (RE409_00595).
  L-Glutamine => Glutaminyl-tRNA. ATP + L-Glutamine + tRNA(Gln) <=> AMP + Diphosphate + Glutaminyl-tRNA (R03652, EC 6.1.1.18). Catalysed by glutaminyl-tRNA synthetase: RE409_27310.
  Glutaminyl-tRNA => L-Glutamyl-tRNA(Gln). Glutaminyl-tRNA + L-Glutamate + Orthophosphate + ADP <=> L-Glutamyl-tRNA(Gln) + L-Glutamine + ATP + H2O (R03905, EC 6.3.5.7). Catalysed by aspartyl-tRNA(Asn)/glutamyl-tRNA(Gln) amidotransferase subunit A: gatA; aspartyl-tRNA(Asn)/glutamyl-tRNA(Gln) amidotransferase subunit B: gatB; aspartyl-tRNA(Asn)/glutamyl-tRNA(Gln) amidotransferase subunit C: gatC.
  Glycine => Glycyl-tRNA(Gly). ATP + Glycine + tRNA(Gly) <=> AMP + Diphosphate + Glycyl-tRNA(Gly) (R03654, EC 6.1.1.14). Catalysed by glycyl-tRNA synthetase alpha chain: glyQ (RE409_19105); glycyl-tRNA synthetase beta chain: glyS (RE409_19100).
  L-Histidine => L-Histidyl-tRNA(His). ATP + L-Histidine + tRNA(His) <=> AMP + Diphosphate + L-Histidyl-tRNA(His) (R03655, EC 6.1.1.21). Catalysed by histidyl-tRNA synthetase: hisS (RE409_19860), RE409_21305.
  L-Isoleucine => L-Isoleucyl-tRNA(Ile). ATP + L-Isoleucine + tRNA(Ile) <=> AMP + Diphosphate + L-Isoleucyl-tRNA(Ile) (R03656, EC 6.1.1.5). Catalysed by isoleucyl-tRNA synthetase: ileS (RE409_08390).
  L-Leucine => L-Leucyl-tRNA. ATP + L-Leucine + tRNA(Leu) <=> AMP + Diphosphate + L-Leucyl-tRNA (R03657, EC 6.1.1.4). Catalysed by leucyl-tRNA synthetase: leuS (RE409_24190).
  L-Lysine => L-Lysyl-tRNA. ATP + L-Lysine + tRNA(Lys) <=> AMP + Diphosphate + L-Lysyl-tRNA (R03658, EC 6.1.1.6). Catalysed by lysyl-tRNA synthetase, class II: lysS (RE409_00470).
  L-Methionine => L-Methionyl-tRNA. ATP + L-Methionine + tRNA(Met) <=> AMP + Diphosphate + L-Methionyl-tRNA (R03659, EC 6.1.1.10). Catalysed by methionyl-tRNA synthetase: metG (RE409_00235).
  L-Methionyl-tRNA + 10-Formyltetrahydrofolate <=> Tetrahydrofolate + N-Formylmethionyl-tRNA (R03940, EC 2.1.2.9). Catalysed by methionyl-tRNA formyltransferase: fmt (RE409_08500).
  L-Phenylalanine => L-Phenylalanyl-tRNA(Phe). ATP + L-Phenylalanine + tRNA(Phe) <=> AMP + Diphosphate + L-Phenylalanyl-tRNA(Phe) (R03660, EC 6.1.1.20). Catalysed by phenylalanyl-tRNA synthetase alpha chain: pheS (RE409_20530); phenylalanyl-tRNA synthetase beta chain: pheT (RE409_20525).
  L-Proline => L-Prolyl-tRNA(Pro). ATP + L-Proline + tRNA(Pro) <=> AMP + Diphosphate + L-Prolyl-tRNA(Pro) (R03661, EC 6.1.1.15). Catalysed by prolyl-tRNA synthetase: RE409_08975.
  L-Serine => L-Seryl-tRNA(Ser). ATP + L-Serine + tRNA(Ser) <=> AMP + Diphosphate + L-Seryl-tRNA(Ser) (R03662, EC 6.1.1.11). Catalysed by seryl-tRNA synthetase: serS (RE409_00090).
  L-Threonine => L-Threonyl-tRNA(Thr). ATP + L-Threonine + tRNA(Thr) <=> AMP + Diphosphate + L-Threonyl-tRNA(Thr) (R03663, EC 6.1.1.3). Catalysed by threonyl-tRNA synthetase: thrS (RE409_20650), thrS (RE409_22310).
  L-Tryptophan => L-Tryptophanyl-tRNA(Trp). ATP + L-Tryptophan + tRNA(Trp) <=> AMP + Diphosphate + L-Tryptophanyl-tRNA(Trp) (R03664, EC 6.1.1.2). Catalysed by tryptophanyl-tRNA synthetase: trpS (RE409_06880).
  L-Valine => L-Valyl-tRNA(Val). ATP + L-Valine + tRNA(Val) <=> AMP + Diphosphate + L-Valyl-tRNA(Val) (R03665, EC 6.1.1.9). Catalysed by valyl-tRNA synthetase: RE409_20120.
  L-Aspartate => L-Aspartyl-tRNA(Asp). tRNA(Asp) + L-Aspartate + ATP <=> L-Aspartyl-tRNA(Asp) + Diphosphate + AMP (R05577, EC 6.1.1.12). Catalysed by aspartyl-tRNA synthetase: aspS (RE409_19855).
  L-Glutamate => L-Glutamyl-tRNA(Glu). tRNA(Glu) + L-Glutamate + ATP <=> L-Glutamyl-tRNA(Glu) + Diphosphate + AMP (R05578, EC 6.1.1.24). Catalysed by nondiscriminating glutamyl-tRNA synthetase: gltX.
  L-Serine => L-Seryl-tRNA(Sec). ATP + L-Serine + tRNA(Sec) <=> AMP + Diphosphate + L-Seryl-tRNA(Sec) (R08218, EC 6.1.1.11). Catalysed by seryl-tRNA synthetase: serS.
  L-Seryl-tRNA(Sec) => L-Selenocysteinyl-tRNA(Sec). L-Seryl-tRNA(Sec) + Selenophosphoric acid <=> L-Selenocysteinyl-tRNA(Sec) + Orthophosphate (R08219, EC 2.9.1.1). Catalysed by L-seryl-tRNA(Ser) seleniumtransferase: RE409_12655.

## Other genes on the map
  RE409_00060: tRNA-Ala [K14218]
  RE409_00160: tRNA-Ala [K14218]
  RE409_00530: tRNA-Ala [K14218]
  RE409_01055: tRNA-Ala [K14218]
  RE409_24475: tRNA-Ala [K14218]
  RE409_24550: tRNA-Ala [K14218]
  RE409_00520: tRNA-Arg [K14219]
  RE409_01600: tRNA-Arg [K14219]
  RE409_20295: tRNA-Arg [K14219]
  RE409_20310: tRNA-Arg [K14219]
  RE409_24485: tRNA-Arg [K14219]
  RE409_25870: tRNA-Arg [K14219]
  RE409_27120: tRNA-Arg [K14219]
  RE409_01015: tRNA-Asn [K14220]
  RE409_01560: tRNA-Asn [K14220]
  RE409_03710: tRNA-Asn [K14220]
  RE409_24425: tRNA-Asn [K14220]
  RE409_01575: tRNA-Asp [K14221]
  RE409_03735: tRNA-Asp [K14221]
  RE409_24450: tRNA-Asp [K14221]
  RE409_27585: tRNA-Asp [K14221]
  RE409_03775: tRNA-Cys [K14222]
  RE409_01045: tRNA-Gln [K14223]
  RE409_01580: tRNA-Gln [K14223]
  RE409_03765: tRNA-Gln [K14223]
  RE409_00385: tRNA-Glu [K14224]
  RE409_01025: tRNA-Glu [K14224]
  RE409_01570: tRNA-Glu [K14224]
  RE409_03720: tRNA-Glu [K14224]
  RE409_24415: tRNA-Glu [K14224]
  RE409_27590: tRNA-Glu [K14224]
  RE409_00510: tRNA-Gly [K14225]
  RE409_01050: tRNA-Gly [K14225]
  RE409_01610: tRNA-Gly [K14225]
  RE409_03770: tRNA-Gly [K14225]
  RE409_04960: tRNA-Gly [K14225]
  RE409_24435: tRNA-Gly [K14225]
  RE409_24495: tRNA-Gly [K14225]
  RE409_03760: tRNA-His [K14226]
  RE409_24440: tRNA-His [K14226]
  RE409_00055: tRNA-Ile [K14227]
  RE409_00155: tRNA-Ile [K14227]
  RE409_24430: tRNA-Ile [K14227]
  RE409_00505: tRNA-Leu [K14228]
  RE409_00515: tRNA-Leu [K14228]
  RE409_01590: tRNA-Leu [K14228]
  RE409_01595: tRNA-Leu [K14228]
  RE409_24490: tRNA-Leu [K14228]
  RE409_24500: tRNA-Leu [K14228]
  RE409_00500: tRNA-Lys [K14229]
  RE409_01585: tRNA-Lys [K14229]
  RE409_24505: tRNA-Lys [K14229]
  RE409_27595: tRNA-Lys [K14229]
  RE409_00390: tRNA-Met [K14230]
  RE409_01630: tRNA-Met [K14230]
  RE409_03730: tRNA-Met [K14230]
  RE409_24455: tRNA-Met [K14230]
  RE409_24465: tRNA-Ile [K14230]
  RE409_24470: tRNA-Met [K14230]
  RE409_03740: tRNA-Phe [K14231]
  RE409_24445: tRNA-Phe [K14231]
  RE409_27580: tRNA-Phe [K14231]
  RE409_00525: tRNA-Pro [K14232]
  RE409_01605: tRNA-Pro [K14232]
  RE409_24480: tRNA-Pro [K14232]
  RE409_00095: tRNA-Ser [K14233]
  RE409_01565: tRNA-Ser [K14233]
  RE409_03715: tRNA-Ser [K14233]
  RE409_24420: tRNA-Ser [K14233]
  RE409_24460: tRNA-Ser [K14233]
  RE409_00495: tRNA-Thr [K14234]
  RE409_01020: tRNA-Thr [K14234]
  RE409_01035: tRNA-Thr [K14234]
  RE409_03745: tRNA-Thr [K14234]
  RE409_24510: tRNA-Thr [K14234]
  RE409_03755: tRNA-Trp [K14235]
  RE409_01040: tRNA-Tyr [K14236]
  RE409_03750: tRNA-Tyr [K14236]
  RE409_00490: tRNA-Val [K14237]
  RE409_01030: tRNA-Val [K14237]
  RE409_03725: tRNA-Val [K14237]
  RE409_07085: tRNA-Val [K14237]
  RE409_24515: tRNA-Val [K14237]
